# Protein biosynthesis > ribosome biogenesis > large ribosomal subunit (LSU) > LSU proteome > component RPL27

Organism: Fragaria vesca
Source: MapMan bin assignment (PLAZA 5.0)

Genes assigned to this bin (3):
- FvH4_3g12210
- FvH4_5g11610
- FvH4_6g39630

Identifier: 17.1.2.1.27
Parent bin: Protein biosynthesis > ribosome biogenesis > large ribosomal subunit (LSU) > LSU proteome
